Thiamine metabolism - Paraburkholderia xenovorans LB400
KEGG pathway bxe00730
Organism: Paraburkholderia xenovorans LB400 (Prokaryotes > Bacteria > Betaproteobacteria > Paraburkholderia)
The steps and any description are KEGG's general ones. This genome's genes are matched to them by orthology.
Class: Metabolism > Metabolism of cofactors and vitamins

[Thiamine biosynthesis, prokaryotes, AIR (+ DXP/glycine) => TMP/TPP (module M00895, partly present)]
1. Sulfur-carrier protein => Adenylyl-[sulfur-carrier protein]. Reaction R07459. No gene is listed for this step.
2. Adenylyl-[sulfur-carrier protein] => Thiocarboxy-[sulfur-carrier protein]. Reaction R07461. No gene is listed for this step.
3. New starting compound: Glycine => Iminoglycine. Glycine + Oxygen <=> Iminoglycine + Hydrogen peroxide (R07463, EC 1.4.3.19). Catalysed by glycine oxidase: Bxe_A0383.
4. 1-Deoxy-D-xylulose 5-phosphate + Iminoglycine + Thiocarboxy-[sulfur-carrier protein] => 2-[(2R,5Z)-2-Carboxy-4-methylthiazol-5(2H)-ylidene]ethyl phosphate. 1-Deoxy-D-xylulose 5-phosphate + Iminoglycine + Thiocarboxy-[sulfur-carrier protein] <=> 2-[(2R,5Z)-2-Carboxy-4-methylthiazol-5(2H)-ylidene]ethyl phosphate + Sulfur-carrier protein + 2 H2O (R10247, EC 2.8.1.10). Catalysed by thiazole synthase: Bxe_A0385.
5. 2-[(2R,5Z)-2-Carboxy-4-methylthiazol-5(2H)-ylidene]ethyl phosphate => 2-(2-Carboxy-4-methylthiazol-5-yl)ethyl phosphate. Reaction R09977. No gene is listed for this step.
6. New starting compound: Aminoimidazole ribotide => 4-Amino-2-methyl-5-(phosphooxymethyl)pyrimidine. Aminoimidazole ribotide + S-Adenosyl-L-methionine <=> 4-Amino-2-methyl-5-(phosphooxymethyl)pyrimidine + 5'-Deoxyadenosine + L-Methionine + Formate + CO (R03472, EC 4.1.99.17). Catalysed by phosphomethylpyrimidine synthase: Bxe_A1449.
7. 4-Amino-2-methyl-5-(phosphooxymethyl)pyrimidine => 4-Amino-5-hydroxymethyl-2-methylpyrimidine diphosphate. ATP + 4-Amino-2-methyl-5-(phosphooxymethyl)pyrimidine <=> ADP + 4-Amino-5-hydroxymethyl-2-methylpyrimidine diphosphate (R04509, EC 2.7.4.7). Catalysed by hydroxymethylpyrimidine/phosphomethylpyrimidine kinase: Bxe_A1658, Bxe_A3814.
8. 4-Amino-5-hydroxymethyl-2-methylpyrimidine diphosphate + 2-(2-Carboxy-4-methylthiazol-5-yl)ethyl phosphate => Thiamin monophosphate. 4-Amino-5-hydroxymethyl-2-methylpyrimidine diphosphate + 2-(2-Carboxy-4-methylthiazol-5-yl)ethyl phosphate <=> Thiamin monophosphate + Diphosphate + CO2 (R10712, EC 2.5.1.3). Catalysed by thiamine-phosphate pyrophosphorylase: Bxe_A0386.
9. Thiamin monophosphate => Thiamin diphosphate. ATP + Thiamin monophosphate <=> ADP + Thiamin diphosphate (R00617, EC 2.7.4.16). Catalysed by thiamine-monophosphate kinase: Bxe_A0556.

[Thiamine salvage pathway, HMP/HET => TMP (module M00899, partly present)]
1. 5-(2-Hydroxyethyl)-4-methylthiazole => 4-Methyl-5-(2-phosphooxyethyl)thiazole. Reaction R04448. No gene is listed for this step.
2. New starting compound: 4-Amino-5-hydroxymethyl-2-methylpyrimidine => 4-Amino-2-methyl-5-(phosphooxymethyl)pyrimidine. ATP + 4-Amino-5-hydroxymethyl-2-methylpyrimidine <=> ADP + 4-Amino-2-methyl-5-(phosphooxymethyl)pyrimidine (R03471, EC 2.7.1.49). Catalysed by hydroxymethylpyrimidine/phosphomethylpyrimidine kinase: Bxe_A1658, Bxe_A3814.
3. 4-Amino-2-methyl-5-(phosphooxymethyl)pyrimidine => 4-Amino-5-hydroxymethyl-2-methylpyrimidine diphosphate. Reaction R04509 (Bxe_A1658, Bxe_A3814), as in step 7 of module M00895.
4. 4-Amino-5-hydroxymethyl-2-methylpyrimidine diphosphate + 4-Methyl-5-(2-phosphooxyethyl)thiazole => Thiamin monophosphate. 4-Amino-5-hydroxymethyl-2-methylpyrimidine diphosphate + 4-Methyl-5-(2-phosphooxyethyl)thiazole <=> Diphosphate + Thiamin monophosphate (R03223, EC 2.5.1.3). Catalysed by thiamine-phosphate pyrophosphorylase: Bxe_A0386.

[Further reactions]
  Thiamin monophosphate => Thiamine. Thiamin monophosphate + H2O <=> Thiamine + Orthophosphate (R02135, EC 3.1.3.100). Catalysed by ribosome biogenesis GTPase / thiamine phosphate phosphatase: Bxe_A1014.
  Thiamin diphosphate => Thiamin monophosphate. Thiamin diphosphate + H2O <=> Thiamin monophosphate + Orthophosphate (R00615, EC 3.6.1.-). Catalysed by ribosome biogenesis GTPase / thiamine phosphate phosphatase: Bxe_A1014.
  Thiamin diphosphate => Thiamin triphosphate. Thiamin diphosphate + ADP <=> Thiamin triphosphate + AMP (R11319, EC 2.7.4.3). Catalysed by adenylate kinase: Bxe_A0763.
  D-Glyceraldehyde 3-phosphate + Pyruvate => 1-Deoxy-D-xylulose 5-phosphate. Pyruvate + D-Glyceraldehyde 3-phosphate <=> 1-Deoxy-D-xylulose 5-phosphate + CO2 (R05636, EC 2.2.1.7). Catalysed by 1-deoxy-D-xylulose-5-phosphate synthase: Bxe_B2827.
  [Enzyme]-cysteine + L-Cysteine => [Enzyme]-S-sulfanylcysteine. [Enzyme]-cysteine + L-Cysteine <=> [Enzyme]-S-sulfanylcysteine + L-Alanine (R07460, EC 2.8.1.7). Catalysed by cysteine desulfurase: Bxe_A1553, Bxe_B1444, Bxe_B1453.

[Compounds on the reference map, across all species]
NAD+; Pyridoxal phosphate; Pyruvate; Glycine; Thiamin diphosphate; L-Tyrosine; L-Cysteine; D-Glyceraldehyde 3-phosphate; Thiamine; Thiamin monophosphate; 4-Amino-5-hydroxymethyl-2-methylpyrimidine; Thiamine acetic acid; Thiamin triphosphate; Aminoimidazole ribotide; 5-(2-Hydroxyethyl)-4-methylthiazole; 4-Methyl-5-(2-phosphooxyethyl)thiazole; 4-Amino-2-methyl-5-(phosphooxymethyl)pyrimidine; 4-Amino-5-hydroxymethyl-2-methylpyrimidine diphosphate; Thiamine aldehyde; 1-Deoxy-D-xylulose 5-phosphate; Iminoglycine; Sulfur-carrier protein; [Enzyme]-cysteine; [Enzyme]-S-sulfanylcysteine; Adenylyl-[sulfur-carrier protein]; Thiocarboxy-[sulfur-carrier protein]; N-Formyl-4-amino-5-aminomethyl-2-methylpyrimidine; 2-[(2R,5Z)-2-Carboxy-4-methylthiazol-5(2H)-ylidene]ethyl phosphate; 2-(2-Carboxy-4-methylthiazol-5-yl)ethyl phosphate; 4-Amino-5-aminomethyl-2-methylpyrimidine; ADP-5-ethyl-4-methylthiazole-2-carboxylate

[Related pathways]
  Glycolysis / Gluconeogenesis; Purine metabolism; Glycine, serine and threonine metabolism; Cysteine and methionine metabolism; Phenylalanine, tyrosine and tryptophan biosynthesis; Vitamin B6 metabolism
